EMBL GEMs Saccharothrix syringae NRRL B 16468: Glycine and Serine Metabolism
Organism: Saccharothrix syringae NRRL B 16468
9 reactions and 19 genes.
The model file names no subsystems; reactions are grouped by the subsystem or pathway that their identifiers have in BiGG, VMH, KEGG or MetaCyc, so a group may be only a fragment of its pathway.

reaction | equation | compartment | EC | gene rule | PMID
D-serine dehydrogenase | NADP+ + D-Serine <-> 2-Aminomalonate semialdehyde + H+ + NADPH | cytosol | - | WP_033427956.1 or WP_033428463.1 or WP_033434271.1 | -
L-serine dehydrogenase | NADP+ + L-Serine <-> 2-Aminomalonate semialdehyde + H+ + NADPH | cytosol | 1.1.1.276 | WP_033427956.1 or WP_033428463.1 or WP_033434271.1 | -
Phosphoglycerate dehydrogenase | 3-Phospho-D-glycerate + NAD+ -> 3-Phosphohydroxypyruvate + H+ + NADH | cytosol | 1.1.1.95 | WP_033431527.1 or WP_084716176.1 | -
Phosphoserine transaminase | 3-Phosphohydroxypyruvate + L-Glutamate -> 2-Oxoglutarate + O-Phospho-L-serine | cytosol | 2.6.1.52 | WP_033429236.1 or WP_033432182.1 | -
Phosphoserine phosphatase (L-serine) | H2O + O-Phospho-L-serine -> Phosphate + L-Serine | cytosol | 3.1.3.3 | WP_033428480.1 or WP_033433306.1 or WP_051765004.1 | -
Glycine hydroxymethyltransferase, reversible | L-Serine + 5,6,7,8-Tetrahydrofolate <-> Glycine + H2O + 5,10-Methylenetetrahydrofolate | cytosol | 2.1.2.1 | WP_033430622.1 or WP_033431125.1 or WP_033433132.1 | -
Glycine C-acetyltransferase | Acetyl-CoA + Glycine <-> L-2-Amino-3-oxobutanoate + CoA | cytosol | 2.3.1.37 | WP_033428212.1 | -
L-serine deaminase | L-Serine -> Ammonium + Pyruvate | cytosol | 4.3.1.19 | WP_033429057.1 or WP_033431914.1 or WP_033435850.1 | -
L-threonine dehydrogenase | NAD+ + L-Threonine -> L-2-Amino-3-oxobutanoate + H+ + NADH | cytosol | 1.1.1.103 | WP_033427910.1 or WP_033428213.1 | -

Genes: WP_033427956.1, WP_033428463.1, WP_033434271.1, WP_033430622.1, WP_033431125.1, WP_033433132.1, WP_033428212.1, WP_033431527.1, WP_084716176.1, WP_033429236.1, WP_033432182.1, WP_033428480.1, WP_033433306.1, WP_051765004.1, WP_033429057.1, WP_033431914.1, WP_033435850.1, WP_033427910.1, WP_033428213.1